Organism: Aspergillus taichungensis. Proteins placed by automatic annotation (unreviewed entries).

Other members. Genes: BDW42DRAFT_62049 (A0A2J5I1K7), BDW42DRAFT_163867 (A0A2J5I271)

Pathway: protein neddylation (protein modification) in Aspergillus taichungensis.
